# External stimuli response > temperature > cold response > ICE-CBF cold acclimation transcriptional cascade

Organism: Oryza sativa ssp. japonica
Source: MapMan bin assignment (PLAZA 5.0)

External stimuli response > temperature > cold response > ICE-CBF cold acclimation transcriptional cascade > transcription factor (ICE1/2) (2):
LOC4326959, LOC4350609

Identifier: 26.4.3.4
Parent bin: External stimuli response > temperature > cold response
Child terms with annotated genes: External stimuli response > temperature > cold response > ICE-CBF cold acclimation transcriptional cascade > transcription factor (ICE1/2) (2)
